EMBL GEMs Celeribacter ethanolicus NH195: genome-scale metabolic model of Celeribacter ethanolicus NH195
Built automatically with CarveMe from the RefSeq genome (Machado et al. 2018, PMID 30192979).

The model has 1707 reactions, 1211 metabolites and 855 genes. Metabolites by compartment: cytosol 868, periplasm 191, extracellular space 152.
The model file names no subsystems; reactions are grouped by the subsystem or pathway that their identifiers have in BiGG, VMH, KEGG or MetaCyc, so a group may be only a fragment of its pathway.

Subsystems (reactions, genes):
- Exchange and demand reactions: 153, 0
- Cofactor and Prosthetic Group Biosynthesis: 142, 114
- Transport, Inner Membrane: 117, 77
- Cell Envelope Biosynthesis: 114, 43
- Glycerophospholipid metabolism: 112, 13
- Nucleotide Salvage Pathway: 106, 61
- Alternate Carbon Metabolism: 95, 81
- Transport, Outer Membrane Porin: 74, 2
- Transport: 63, 71
- Membrane Lipid Metabolism: 53, 32
- Inorganic Ion Transport and Metabolism: 46, 33
- Arginine and proline metabolism: 27, 27
- Transport, Outer Membrane: 26, 7
- PHAs Metabolism: 24, 2
- Glycolysis / Gluconeogenesis: 24, 31
- Transport, extracellular: 21, 17
- Aromatic Compounds Degradation, B Ketoadipate pathway: 20, 18
- Purine and Pyrimidine Biosynthesis: 20, 23
- Tyrosine, Tryptophan, and Phenylalanine Metabolism: 20, 25
- Murein Recycling: 18, 21
- Aromatic Compounds Degradation, Toluene Pathway: 18, 9
- Valine, leucine, and isoleucine metabolism: 17, 15
- Oxidative Phosphorylation: 17, 24
- Lysine metabolism: 16, 10
- Methionine Metabolism: 15, 11
- Reactions with no subsystem: 15, 15
- Pyruvate metabolism: 13, 13
- Threonine and Lysine Metabolism: 13, 15
- Pentose phosphate pathway: 13, 13
- Citric Acid Cycle: 11, 14
- Histidine metabolism: 11, 13
- Folate Metabolism: 11, 10
- Lipopolysaccharide Biosynthesis / Recycling: 11, 9
- Murein Biosynthesis: 11, 9
- Cysteine Metabolism: 9, 16
- 4 hydroxyphenylacetate catabolism: 8, 7
- Alanine and Aspartate Metabolism: 8, 10
- Tyrosine metabolism: 7, 5
- Lipids: 7, 4
- Carbohydrates and related molecules: 7, 4
- Glycine and Serine Metabolism: 7, 8
- Nucleotides and nucleic acids: 6, 5
- Vitamins and Cofactor Biosynthesis: 6, 4
- Nitrogen metabolism: 6, 7
- Amino acids and related molecules: 6, 4
- Central Metabolism: 6, 7
- Anaplerotic Reactions: 6, 9
- Methylglyoxal Metabolism: 5, 5
- Energy Metabolism: 5, 8
- Valine, leucine and isoleucine degradation: 5, 3
- NAD Metabolism: 5, 4
- Nucleotides: 4, 2
- Coenzymes and prosthetic groups: 4, 3
- Sulfur metabolism: 4, 2
- Butanoate metabolism: 4, 5
- Glutamate metabolism: 4, 11
- Fatty Acid Degradation: 3, 4
- Lysine biosynthesis: 3, 2
- Nucleotide Metabolism: 3, 3
- TCA cycle: 3, 6
- Glycerolipid metabolism: 3, 5
- Aromatic Compound degradation: 3, 1
- Other Amino Acid Metabolism: 3, 3
- Amino Acid Metabolism: 3, 4
- Putative Transporters: 3, 0
- Membrane bioenergetics: 3, 1
- Pyrimidine catabolism: 3, 2
- Polyprenyl Metabolism: 3, 2
- Fatty acid activation: 3, 3
- Fructose and mannose metabolism: 3, 2
- Glyoxylate and dicarboxylate metabolism: 3, 6
- Glycine, serine, alanine, and threonine metabolism: 3, 4
- Fatty acid synthesis: 3, 2
- Mannan Metabolism: 3, 1
- Aromatic Acid Breakdown: 2, 3
- Glycine, serine and threonine metabolism: 2, 3
- Alternate Carbon and Nitrogen source, Amines and Polyamines Metabolism: 2, 2
- Secondary transporters: 2, 0
- Folate biosynthesis: 2, 2
- Riboflavin metabolism: 2, 3
- Galactose metabolism: 2, 0
- Glyoxylate Metabolism: 2, 1
- Biomass and maintenance functions: 2, 3
- Gluconeogenesis: 2, 2
- Respiration: 2, 1
- Glycogen and sucrose metabolism: 2, 1
- Benzoate degradation: 1, 2
- Urea cycle and metabolism of amino groups: 1, 1
- Vitamins & Cofactor Biosynthesis: 1, 1
- Propanoate metabolism: 1, 1
- Purine metabolism (De novo): 1, 2
- IMP Biosynthesis: 1, 2
- Stickland Reaction: 1, 1
- Redox Metabolism: 1, 2
- Fatty Acid Metabolism: 1, 0
- Methane metabolism: 1, 0
- Phosphate and sulfur: 1, 0
- One carbon pool by folate: 1, 2
- Membrane Metabolism: 1, 0
- Calvin cycle/Pentose phosphate pathway: 1, 1
- Purine metabolism: 1, 1
- Fatty acid elongation: 1, 2
- Channel-type facilitator: 1, 4
- Starch and sucrose metabolism: 1, 1
- Inositol phosphate metabolism: 1, 1
- 1 2 Propanediol Catabolism: 1, 1
- Inositol Metabolism: 1, 1
- Other: 1, 0
- Glutathione metabolism: 1, 1
- Vitamin B6 metabolism: 1, 1
- Pyridoxine Metabolism: 1, 0
- Cofactor Metabolism: 1, 0
- Alanine, aspartate and glutamate metabolism: 1, 2
- Oxidoreduction of electron transfer metabolites: 1, 1
- SUCC transport: 1, 1
- Cofactor and Prosthetic Group Metabolism: 1, 3
- Tryptophan metabolism: 1, 3
- UREA CYCLE: 1, 7
- Transport, ABC system: 1, 5

Biomass reaction Biomass reaction: 0.000215957 10-Formyltetrahydrofolate + 0.497466 L-Alanine + 0.000215957 S-Adenosyl-L-methionine + 0.286451 L-Arginine + 0.233442 L-Asparagine + 0.233442 L-Aspartate + 52.4155 ATP + 0.00504062 Calcium + 0.00504062 Chloride + 0.000557809 Coenzyme A + 9.68419e-05 Co2+ + 0.129292 CTP + 0.000686609 Cu2+ + 0.0886878 L-Cysteine + 0.0253397 DATP + 0.0261638 DCTP + 0.0261638 DGTP + 0.0253397 DTTP + 0.000215957 Flavin adenine dinucleotide oxidized + 0.00650293 Fe2+ + 0.00756142 Fe3+ + 0.254849 L-Glutamine + 0.254849 L-Glutamate + 0.59329 Glycine + 0.208303 GTP + 47.0666 H2O + 0.0917461 L-Histidine + 0.281354 L-Isoleucine + 0.189029 Potassium + 0.436303 L-Leucine + 0.332324 L-Lysine + 0.148832 L-Methionine + 0.00840103 Magnesium + 0.000215957 5,10-Methylenetetrahydrofolate + 0.000669178 Mn2+ + 9.68419e-05 Menaquinol 8 + 0.00177318 Nicotinamide adenine dinucleotide + 0.000432883 Nicotinamide adenine dinucleotide phosphate + 0.179414 L-Phenylalanine + 0.214074 L-Proline + 0.000215957 Pyridoxal 5'-phosphate + 0.000215957 Riboflavin + 0.208977 L-Serine + 0.004201 Sulfate + 0.000215957 5,6,7,8-Tetrahydrofolate + 0.000215957 Thiamine diphosphate + 0.245675 L-Threonine + 0.0550478 L-Tryptophan + 0.133541 L-Tyrosine + 0.0968419 Undecaprenyl-diphospho-N-acetylmuramoyl-(N-acetylglucosamine)-L-ala-D-glu-meso-2,6-diaminopimeloyl-D-ala-D-ala + 0.139553 UTP + 0.409798 L-Valine + 0.000330231 Zinc => 52.2462 ADP + 52.2462 H+ + 52.242 Phosphate + 0.749462 Diphosphate